AGORA2 Candidatus Nitrososphaera gargensis Ga9 2: Methionine and cysteine metabolism
Organism: Candidatus Nitrososphaera gargensis Ga9 2
8 reactions and 11 genes.

- S-Adenosyl-L-homocysteine + H2O <-> Adenosine + L-homocysteine in the cytosol. Adenosylhomocysteinase (EC 3.3.1.1), encoded by g.238840.CDS.3258 or g.238840.CDS.1439. MetaNetX MNXR578.
- 5-Methyltetrahydrofolate + L-homocysteine -> H+ + L-methionine + 5,6,7,8-Tetrahydrofolate in the cytosol. Methionine Synthase (EC 2.1.1.13), encoded by g.238840.CDS.474 or g.238840.CDS.467. Rhea 11175; KEGG R00946; MetaNetX MNXR101481.
- ATP + H2O + L-methionine -> S-Adenosyl-L-methionine + phosphate + Diphosphate in the cytosol. Methionine Adenosyltransferase (EC 2.5.1.6), encoded by g.238840.CDS.1446. Rhea 21083; KEGG R00177; MetaNetX MNXR101407.
- L-Methionine Sulfoxide + Reduced thioredoxin <-> H2O + L-methionine + Oxidized thioredoxin in the cytosol. L-methionine-S-oxide reductase, reversible (EC 1.8.4.13, 1.8.4.14), encoded by g.238840.CDS.3073 or g.238840.CDS.3094. MetaNetX MNXR83306.
- O-Acetyl-L-serine + Reduced thioredoxin + thiosulfate(2-) <-> Acetate + L-cysteine + H+ + Sulfite + Oxidized thioredoxin in the cytosol. cysteine synthase (Thiosulfate) (EC 2.5.1.47), encoded by g.238840.CDS.2409 or g.238840.CDS.358. MetaNetX MNXR82091.
- O-Acetyl-L-serine + Hydrogen sulfide -> Acetate + L-cysteine + H+ in the cytosol. cysteine synthase (EC 2.5.1.47), encoded by g.238840.CDS.2409 or g.238840.CDS.358. MetaNetX MNXR30965.
- hydrogen cyanide + 3-mercaptopyruvate -> H+ + Pyruvate + thiocyanate in the cytosol. 3-Mercaptopyruvate Sulfurtransferase (EC 2.8.1.2), encoded by g.238840.CDS.1737. KEGG R03106; MetaNetX MNXR101422.
- Phosphoadenosine phosphosulfate + Reduced thioredoxin -> 2 H+ + adenosine 3,5-bismonophosphate(4-) + Sulfite + Oxidized thioredoxin in the cytosol. RE3009C, encoded by g.238840.CDS.342 and g.238840.CDS.342. MetaNetX MNXR83571.